One subsystem of EMBL GEMs Corynebacterium bovis DSM 20582 CIP 54 80, a genome-scale metabolic model of Corynebacterium bovis DSM 20582 CIP 54 80: 57 reactions and 33 genes.
The model file names no subsystems; reactions are grouped by the subsystem or pathway that their identifiers have in BiGG, VMH, KEGG or MetaCyc, so a group may be only a fragment of its pathway.

1. 2hh24dd hydratase
   H2O + 2-Hydroxyhepta-2-4-dienedioate -> 2,4-Dihydroxyhept-2-enedioate  (cytosol)
   Genes: hpaH

2. 2,4-dihydroxyhept-2-ene-1,7-dioic acid aldolase, EC 4.1.2.52
   2,4-Dihydroxyhept-2-enedioate -> Pyruvate + Succinic semialdehyde  (cytosol)
   Genes: CXF46_RS09880

3. N-acetylglucosamine-6-phosphate deacetylase, EC 3.5.1.25
   N-Acetyl-D-glucosamine 6-phosphate + H2O -> Acetate + D-Glucosamine 6-phosphate  (cytosol)
   Genes: WP_010270734.1

4. Glucosamine-6-phosphate deaminase, EC 3.5.99.6
   D-Glucosamine 6-phosphate + H2O -> D-Fructose 6-phosphate + Ammonium  (cytosol)
   Genes: CXF46_RS04590

5. Mannose-6-phosphate isomerase, EC 5.3.1.8
   D-Mannose 6-phosphate <-> D-Fructose 6-phosphate  (cytosol)
   Genes: manA

6. Alcohol dehydrogenase (methanol), EC 1.1.1.244
   Methanol + NAD+ <-> Formaldehyde + H+ + NADH  (cytosol)
   Genes: WP_010269648.1

7. Arginine deiminase, EC 3.5.3.6
   L-Arginine + H2O -> L-Citrulline + Ammonium  (cytosol)

8. Cytidine hydrolase, EC 3.2.2.8
   Cytidine + H2O -> Cytosine + D-Ribose  (cytosol)
   Genes: CXF46_RS07930

9. Ribokinase, EC 2.7.1.15
   ATP + D-Ribose -> ADP + H+ + Alpha-D-Ribose 5-phosphate  (cytosol)

10. Fatty acid oxidation (Butanoyl-CoA )
   Butanoyl-CoA + FAD + H2O + NAD+ -> Acetoacetyl-CoA + FADH2 + H+ + NADH  (cytosol)

11. Formyl-CoA Transferase, EC 2.8.3.16
   Formyl-CoA + Oxalate <-> Formate + Oxalyl-CoA  (cytosol)
   Genes: WP_010264565.1

12. Fructose-1-phosphate kinase, EC 2.7.1.56
   ATP + D-Fructose 1-phosphate -> ADP + D-Fructose 1,6-bisphosphate + H+  (cytosol)
   Genes: CXF46_RS02265

13. Glycerol dehydrogenase, EC 1.1.1.6
   Glycerol + NAD+ -> Dihydroxyacetone + H+ + NADH  (cytosol)
   Genes: CXF46_RS01925

14. Hexokinase (D-fructose:ATP), EC 2.7.1.4
   ATP + D-Fructose -> ADP + D-Fructose 6-phosphate + H+  (cytosol)

15. B-galactosidase, EC 3.2.1.23
   H2O + Lactose -> D-Galactose + D-Glucose  (cytosol)
   Genes: WP_010264308.1

16. Galactokinase, EC 2.7.1.6
   ATP + D-Galactose <-> ADP + Alpha-D-Galactose 1-phosphate + H+  (cytosol)
   Genes: WP_010274363.1

17. B-galactosidase, EC 3.2.1.23
   H2O + Lactose -> D-Galactose + D-Glucose  (periplasm)

18. Mannonate oxidoreductase, EC 1.1.1.57
   D-Mannonate + NAD+ <-> D-Fructuronate + H+ + NADH  (cytosol)
   Genes: CXF46_RS04570

19. Maltodextrin phosphorylase (maltoheptaose), EC 2.4.1.1
   Maltoheptaose + Phosphate <-> D-Glucose 1-phosphate + Maltohexaose  (cytosol)

20. Maltodextrin phosphorylase (maltopentaose), EC 2.4.1.1
   Maltopentaose + Phosphate <-> D-Glucose 1-phosphate + Maltotetraose  (cytosol)

21. Maltodextrin phosphorylase (maltohexaose), EC 2.4.1.1
   Maltohexaose + Phosphate <-> D-Glucose 1-phosphate + Maltopentaose  (cytosol)

22. Phosphoglucomutase, EC 5.4.2.5
   D-Glucose 1-phosphate <-> D-Glucose 6-phosphate  (cytosol)
   Genes: pgm

23. Alpha,alpha-trehalose-phosphate synthase (UDP-forming), EC 2.4.1.15
   D-Glucose 6-phosphate + UDPglucose -> H+ + Alpha,alpha'-Trehalose 6-phosphate + UDP  (cytosol)
   Genes: CXF46_RS10125

24. Trehalose-phosphatase, EC 3.1.3.12
   H2O + Alpha,alpha'-Trehalose 6-phosphate -> Phosphate + Trehalose  (cytosol)
   Genes: WP_010268874.1 and CXF46_RS03860

25. Alpha,alpha-trehalase, EC 3.2.1.28
   H2O + Trehalose -> 2 D-Glucose  (cytosol)

26. Maltodextrin glucosidase (maltotetraose)
   H2O + Maltotetraose -> D-Glucose + Maltotriose  (cytosol)

27. Maltodextrin glucosidase (maltotriose), EC 3.2.1.20
   H2O + Maltotriose -> D-Glucose + Maltose  (cytosol)

28. D-mannonate hydrolyase, EC 4.2.1.8
   D-Mannonate -> 2-Dehydro-3-deoxy-D-gluconate + H2O  (cytosol)

29. 2-oxopent-4-enoate hydratase, EC 4.2.1.80
   H2O + 2-Oxopent-4-enoate -> 4-Hydroxy-2-oxopentanoate  (cytosol)
   Genes: hpaH

30. 4-hydroxy-2-oxopentanoate aldolase, EC 4.1.3.39
   4-Hydroxy-2-oxopentanoate -> Acetaldehyde + Pyruvate  (cytosol)

31. Aldehyde dehydrogenase (acetaldehyde, NAD), EC 1.2.1.5
   Acetaldehyde + H2O + NAD+ -> Acetate + 2 H+ + NADH  (cytosol)
   Genes: WP_010273455.1

32. Phenylacetate-CoA ligase, EC 6.2.1.30
   ATP + CoA + Phenylacetic acid -> AMP + Phenylacetyl-CoA + Diphosphate  (cytosol)
   Genes: CXF46_RS05285 or WP_083826007.1

33. Ring 1,2-phenylacetyl-CoA epoxidase (NADPH)
   H+ + NADPH + O2 + Phenylacetyl-CoA -> H2O + NADP+ + Ring 1,2-epoxyphenylacetyl-CoA  (cytosol)

34. Ring 1,2-epoxyphenylacetyl-CoA isomerase (oxepin-CoA forming)
   Ring 1,2-epoxyphenylacetyl-CoA <-> 2-oxepin-2(3H)-ylideneacetyl-CoA  (cytosol)
   Genes: CXF46_RS01730

35. Oxepin-CoA hydrolase/ 3-oxo-5,6-dehydrosuberyl-CoA semialdehyde dehydrogenase (NADP+)
   2-oxepin-2(3H)-ylideneacetyl-CoA + 2 H2O + NADP+ -> 3-oxo-5,6-dehydrosuberyl-CoA + 2 H+ + NADPH  (cytosol)

36. 3-oxo-5,6-dehydrosuberyl-CoA thiolase, EC 2.3.1.223
   3-oxo-5,6-dehydrosuberyl-CoA + CoA -> 2,3-dehydroadipyl-CoA + Acetyl-CoA  (cytosol)

37. 2,3-dehydroadipyl-CoA hydratase, EC 4.2.1.17
   2,3-dehydroadipyl-CoA + H2O <-> (3S)-3-Hydroxyadipyl-CoA  (cytosol)
   Genes: CXF46_RS09280

38. 3-hydroxyadipyl-CoA dehydrogenase (NAD+), EC 1.1.1.35
   (3S)-3-Hydroxyadipyl-CoA + NAD+ <-> H+ + NADH + 3-Oxoadipyl-CoA  (cytosol)
   Genes: CXF46_RS09280

39. Phosphoglycolate phosphatase, EC 3.1.3.18
   2-Phosphoglycolate + H2O -> Glycolate + Phosphate  (cytosol)
   Genes: CXF46_RS05695

40. Glycolate oxidase
   Glycolate + Ubiquinone-8 -> Glyoxylate + Ubiquinol-8  (cytosol)
   Genes: CXF46_RS06940

41. Glycolate oxidase
   Glycolate + Menaquinone 8 -> Glyoxylate + Menaquinol 8  (cytosol)
   Genes: CXF46_RS06940

42. Glycolate oxidase
   2-Demethylmenaquinone 8 + Glycolate -> 2-Demethylmenaquinol 8 + Glyoxylate  (cytosol)
   Genes: CXF46_RS06940

43. Phosphomannomutase, EC 5.4.2.8
   D-Mannose 1-phosphate <-> D-Mannose 6-phosphate  (cytosol)
   Genes: WP_010266877.1 or glmM

44. Mannose 6-phosphate phosphatase
   H2O + D-Mannose 6-phosphate -> D-Mannose + Phosphate  (cytosol)
   Genes: CXF46_RS05625

45. Hexokinase (D-mannose:ATP), EC 2.7.1.7
   ATP + D-Mannose -> ADP + H+ + D-Mannose 6-phosphate  (cytosol)

46. Phosphopentomutase 2 (deoxyribose), EC 5.4.2.7
   2-Deoxy-D-ribose 1-phosphate <-> 2-Deoxy-D-ribose 5-phosphate  (cytosol)

47. Deoxyribose-phosphate aldolase, EC 4.1.2.4
   2-Deoxy-D-ribose 5-phosphate -> Acetaldehyde + Glyceraldehyde 3-phosphate  (cytosol)
   Genes: WP_029157802.1

48. Ribose 1-phosphokinase
   ATP + Alpha-D-Ribose 1-phosphate -> ADP + H+ + D-Ribose 1,5-bisphosphate  (cytosol)

49. Ribose-1,5-bisphosphokinase, EC 2.7.4.23
   ATP + D-Ribose 1,5-bisphosphate -> ADP + 5-Phospho-alpha-D-ribose 1-diphosphate  (cytosol)

50. UDPglucose 4-epimerase, EC 5.1.3.2
   UDPglucose <-> UDPgalactose  (cytosol)
   Genes: CXF46_RS03910 or galE

51. Uridine hydrolase, EC 3.2.2.3
   H2O + Uridine -> D-Ribose + Uracil  (cytosol)
   Genes: CXF46_RS07930

52. Xylose isomerase, EC 5.3.1.5
   D-Xylose <-> D-Xylulose  (cytosol)

53. Xylulokinase, EC 2.7.1.17
   ATP + D-Xylulose -> ADP + H+ + D-Xylulose 5-phosphate  (cytosol)
   Genes: xylB

54. Acetate-CoA ligase (ADP-forming), EC 6.2.1.13
   ATP + CoA + Propionate (n-C3:0) -> ADP + Phosphate + Propanoyl-CoA  (cytosol)

55. Propanoyl-CoA: succinate CoA-transferase, EC 2.8.3.1
   Propanoyl-CoA + Succinate -> Propionate (n-C3:0) + Succinyl-CoA  (cytosol)
   Genes: CXF46_RS10360

56. Propionate kinase, EC 2.7.2.15
   ADP + Propanoyl phosphate <-> ATP + Propionate (n-C3:0)  (cytosol)

57. Phosphate acetyltransferase, EC 2.3.1.8
   Phosphate + Propanoyl-CoA -> CoA + Propanoyl phosphate  (cytosol)
   Genes: pta

Subsystem: Alternate Carbon Metabolism